UDP-N-acetyl-alpha-D-glucosamine biosynthesis in Cafeteria roenbergensis

Class: Nucleotide-sugar biosynthesis. Proteins placed by automatic annotation (unreviewed entries).

Sub-pathway: N-acetyl-alpha-D-glucosamine 1-phosphate from alpha-D-glucosamine 6-phosphate (route I)
Step 2 of 2: phosphoacetylglucosamine mutase (EC 5.4.2.3). Genes: FNF29_04941 (A0A5A8CDY9)
  N-acetyl-alpha-D-glucosamine 1-phosphate = N-acetyl-D-glucosamine 6-phosphate [RHEA:23804]
